Phytohormone action > auxin > transport > polar auxin transport > regulatory kinase (PINOID)
Amborella trichopoda, MapMan bin assignment (PLAZA 5.0)

Identifier: 11.2.4.1.2
Parent bin: Phytohormone action > auxin > transport > polar auxin transport

Genes assigned to this bin (2):
- ATR1098G044
- ATR1156G036
